# Salivary secretion - Bos mutus (wild yak)
KEGG pathway bom04970
Organism: Bos mutus (wild yak) (Eukaryotes > Animals > Mammals > Artiodactyla)
The steps and any description are KEGG's general ones. This genome's genes are matched to them by orthology.
Class: Organismal Systems > Digestive system

## Interactions and regulation (reference wiring, genes placed by orthology)
- Key: -> activation, -| inhibition, => induced expression, =| repressed expression, --- binding, -+- dissociation, ..> indirect effect, -/- lost interaction, ... state change.
- L-Noradrenaline -> ADRB1/ADRB2/ADRB3; ADRA1A/ADRA1B/ADRA1D
- ADRB1/ADRB2/ADRB3 -> 102266153 [GNAS]/102286123 [GNAS]
- 102266153 [GNAS]/102286123 [GNAS] -> ADCY1 group (ADCY1, ADCY2, ADCY3, ADCY4, ADCY5, ADCY6, ADCY7, ADCY8, ADCY9)
- ADCY1 group -> 3',5'-Cyclic AMP
- 3',5'-Cyclic AMP -> PRKACB/PRKACA
- PRKACB/PRKACA ..> VAMP2
- ADRA1A/ADRA1B/ADRA1D -> GNAQ
- GNAQ -> PLCB4 group (PLCB4, PLCB1, PLCB3, PLCB2)
- PLCB4 group -> Diacylglycerol; D-myo-Inositol 1,4,5-trisphosphate
- Diacylglycerol -> PRKCA/PRKCB/PRKCG
- D-myo-Inositol 1,4,5-trisphosphate -> ITPR1/ITPR2/ITPR3
- Acetylcholine -> CHRM3
- CHRM3 -> GNAQ
- Calcium cation -> CALM2 group (CALM2, CALML3, CALM1, CALM3, CALML4, CALML6, 102265605 [CALM], 102266295 [CALM], 102271961 [CALM], 102280361 [CALM], 102287375 [CALM])
- Calcium cation ..> KCNN4; KCNMA1; BEST2; AQP5
- CALM2 group -> NOS1
- NOS1 -> Nitric oxide
- Nitric oxide -> GUCY1A2 group (GUCY1A2, GUCY1A1, GUCY1B1, 102285947 [GUCY1B])
- GUCY1A2 group -> 3',5'-Cyclic GMP
- 3',5'-Cyclic GMP -> PRKG1/PRKG2/102270503 [PRKG2]
- PRKG1/PRKG2/102270503 [PRKG2] -> CD38/BST1
- CD38/BST1 -> Cyclic ADP-ribose
- Cyclic ADP-ribose -> RYR3
- AQP5 ... AQP5

## Genes
- 102275141: alpha-amylase 2B [K01176; EC 3.2.1.1]
- AMY2B (102275430): alpha-amylase 2B [K01176; EC 3.2.1.1]
- CD38 (102273331): CD38 molecule [K01242; EC 3.2.2.6, 2.4.99.20]
- FXYD2 (102275041): FXYD domain containing ion transport regulator 2 [K01538]
- ATP1A3 (102270922): ATPase Na+/K+ transporting subunit alpha 3 [K01539; EC 7.2.2.13]
- ATP1A2 (102271837): ATPase Na+/K+ transporting subunit alpha 2 [K01539; EC 7.2.2.13]
- ATP1A4 (102272122): ATPase Na+/K+ transporting subunit alpha 4 [K01539; EC 7.2.2.13]
- ATP1A1 (102287260): ATPase Na+/K+ transporting subunit alpha 1 [K01539; EC 7.2.2.13]
- ATP1B1 (102270497): ATPase Na+/K+ transporting subunit beta 1 [K01540]
- ATP1B3 (102270637): ATPase Na+/K+ transporting subunit beta 3 [K01540]
- ATP1B2 (102272087): ATPase Na+/K+ transporting subunit beta 2 [K01540]
- ATP1B4 (102282617): ATPase Na+/K+ transporting family member beta 4 [K01540]
- 102265605: calmodulin-alpha [K02183]
- 102266295: calmodulin [K02183]
- CALM2 (102268061): calmodulin-2 isoform X2 [K02183]
- CALML3 (102269657): calmodulin-like protein 3 [K02183]
- 102271961: calmodulin-2/4-like [K02183]
- 102280361: calmodulin-alpha [K02183]
- CALM1 (102281667): calmodulin-1 isoform X1 [K02183]
- CALM3 (102282476): calmodulin-3 [K02183]
- CALML4 (102284406): calmodulin-like protein 4 [K02183]
- CALML6 (102285968): LOW QUALITY PROTEIN: calmodulin-like protein 6 [K02183]
- 102287375: calmodulin [K02183]
- PRKCA (102278724): protein kinase C alpha type isoform X1 [K02677; EC 2.7.11.13]
- CHRM3 (102271803): muscarinic acetylcholine receptor M3 [K04131]
- ADRA1A (102265630): alpha-1A adrenergic receptor isoform X1 [K04135]
- ADRA1B (102285919): LOW QUALITY PROTEIN: alpha-1B adrenergic receptor [K04136]
- ADRA1D (102282911): alpha-1D adrenergic receptor [K04137]
- ADRB1 (102270402): beta-1 adrenergic receptor [K04141]
- ADRB2 (102287887): beta-2 adrenergic receptor [K04142]
- ADRB3 (102279772): beta-3 adrenergic receptor isoform X1 [K04143]
- PRKACB (102269124): cAMP-dependent protein kinase catalytic subunit beta isoform X1 [K04345; EC 2.7.11.11]
- PRKACA (102281757): LOW QUALITY PROTEIN: cAMP-dependent protein kinase catalytic subunit alpha [K04345; EC 2.7.11.11]
- 102266153: guanine nucleotide-binding protein G(s) subunit alpha isoforms XLas [K04632]
- 102286123: neuroendocrine secretory protein 55 [K04632]
- GNAQ (102287414): G protein subunit alpha q [K04634]
- KCNMA1 (102270859): potassium large conductance calcium-activated channel subfamily M alpha member 1 [K04936]
- KCNN4 (102270776): potassium calcium-activated channel subfamily N member 4 [K04945]
- ITPR1 (102269088): inositol 1,4,5-trisphosphate-gated calcium channel ITPR1 isoform X1 [K04958]
- ITPR2 (102269013): inositol 1,4,5-trisphosphate-gated calcium channel ITPR2 isoform X1 [K04959]
- ITPR3 (102271039): inositol 1,4,5-trisphosphate-gated calcium channel ITPR3 [K04960]
- RYR3 (102270854): LOW QUALITY PROTEIN: ryanodine receptor 3 [K04963]
- TRPV6 (102271918): transient receptor potential cation channel subfamily V member 6 [K04975]
- SLC9A1 (102275424): solute carrier family 9 member A1 [K05742]
- ATP2B3 (102269433): LOW QUALITY PROTEIN: plasma membrane calcium-transporting ATPase 3 [K05850; EC 7.2.2.10]
- ATP2B4 (102270847): plasma membrane calcium-transporting ATPase 4 isoform X5 [K05850; EC 7.2.2.10]
- ATP2B2 (102276558): plasma membrane calcium-transporting ATPase 2 isoform X1 [K05850; EC 7.2.2.10]
- ATP2B1 (102281006): plasma membrane calcium-transporting ATPase 1 isoform X1 [K05850; EC 7.2.2.10]
- PLCB4 (102264989): 1-phosphatidylinositol 4,5-bisphosphate phosphodiesterase beta-4 isoform X1 [K05858; EC 3.1.4.11]
- PLCB1 (102273347): 1-phosphatidylinositol 4,5-bisphosphate phosphodiesterase beta-1 isoform X1 [K05858; EC 3.1.4.11]
- PLCB3 (102276260): 1-phosphatidylinositol 4,5-bisphosphate phosphodiesterase beta-3 isoform X1 [K05858; EC 3.1.4.11]
- PLCB2 (102278948): LOW QUALITY PROTEIN: 1-phosphatidylinositol 4,5-bisphosphate phosphodiesterase beta-2 [K05858; EC 3.1.4.11]
- PRKG1 (102279305): protein kinase, cGMP-dependent, type I [K07376; EC 2.7.11.12]
- ADCY1 (102267116): adenylate cyclase type 1 [K08041; EC 4.6.1.1]
- ADCY2 (102274117): adenylate cyclase type 2 [K08042; EC 4.6.1.1]
- ADCY3 (102282732): adenylate cyclase type 3 [K08043; EC 4.6.1.1]
- ADCY4 (102286168): LOW QUALITY PROTEIN: adenylate cyclase type 4 [K08044; EC 4.6.1.1]
- ADCY5 (102276460): adenylate cyclase type 5 [K08045; EC 4.6.1.1]
- ADCY6 (102265325): adenylate cyclase type 6 isoform X1 [K08046; EC 4.6.1.1]
- ADCY7 (102266966): adenylate cyclase type 7 isoform X1 [K08047; EC 4.6.1.1]
- ADCY8 (102272964): adenylate cyclase type 8 isoform X1 [K08048; EC 4.6.1.1]
- ADCY9 (102285642): adenylate cyclase type 9 isoform X1 [K08049; EC 4.6.1.1]
- AQP5 (102275324): aquaporin 5 [K09867]
- SLC12A2 (102266898): solute carrier family 12 member 2 [K10951]
- GUCY1A2 (102280817): guanylate cyclase 1 soluble subunit alpha 2 [K12318; EC 4.6.1.2]
- GUCY1A1 (102281834): guanylate cyclase 1 soluble subunit alpha [K12318; EC 4.6.1.2]
- GUCY1B1 (102282106): guanylate cyclase 1 soluble subunit beta [K12319; EC 4.6.1.2]
- 102285947: guanylate cyclase soluble subunit beta-2-like [K12319; EC 4.6.1.2]
- LPO (102286023): lactoperoxidase [K12550; EC 1.11.1.7]
- NOS1 (102280537): nitric oxide synthase 1 isoform X2 [K13240; EC 1.14.13.39]
- VAMP2 (102282261): vesicle associated membrane protein 2 [K13504]
- SLC4A2 (102266702): solute carrier family 4 member 2 [K13855]
- BEST2 (102272387): bestrophin 2 [K13879]
- CST3 (102269132): cystatin-C [K13899]
- MUC5B (102272371): mucin 5B, oligomeric mucus/gel-forming [K13908]
- MUC5AC (102272658): mucin 5AC, oligomeric mucus/gel-forming [K13908]
- MUC7 (106700894): mucin 7, secreted [K13909]
- DMBT1 (102270358): deleted in malignant brain tumors 1 protein [K13912]
- 102272875: lysozyme C, intestinal isozyme [K13915; EC 3.2.1.17]
- 102273154: lysozyme C-2 [K13915; EC 3.2.1.17]
- 102273435: lysozyme C-1 [K13915; EC 3.2.1.17]
- 102273729: lysozyme C-2 [K13915; EC 3.2.1.17]
- 102279966: lysozyme C, non-stomach isozyme [K13915; EC 3.2.1.17]
- 102283503: lysozyme C, milk isozyme [K13915; EC 3.2.1.17]
- 102285929: uncharacterized LOC102285929 [K13915; EC 3.2.1.17]
- 102269799: cathelicidin-7 [K13916]
- BST1 (102271683): bone marrow stromal cell antigen 1 [K18152; EC 3.2.2.6, 2.4.99.20]
- PRKG2 (102269763): protein kinase, cGMP-dependent, type II [K19477; EC 2.7.11.12]
- 102270503: cGMP-dependent protein kinase 2-like [K19477; EC 2.7.11.12]
- PRKCB (102274116): protein kinase C beta type isoform X1 [K19662; EC 2.7.11.13]
- PRKCG (102265831): protein kinase C gamma type [K19663; EC 2.7.11.13]
